D-gluconate degradation in Teladorsagia circumcincta

Class: Carbohydrate acid metabolism. Proteins placed by automatic annotation (unreviewed entries).

Member: gluconokinase (EC 2.7.1.12). Genes: TELCIR_24280 (A0A2G9T905), TELCIR_06051 (A0A2G9UP50)
  D-gluconate + ATP = 6-phospho-D-gluconate + ADP + H(+) [RHEA:19433]
